Circadian rhythm

Organism: Setaria italica
Source: Plant Reactome R-SIT-8933811; GO: circadian rhythm (GO:0007623)

Inferred computationally, by protein orthology, from the curated rice pathway; names of forms and residue numbers follow that pathway's proteins.

Steps (the source gives no order; links and order are inferred where one step's product is used by another):

Step 1. conversion of active PHYA into inactive PHYA
LOC101775110 (active) → LOC101775110 (inactive)
Takes place in: cytosol
Leads to: step 3, step 2

Step 2. conversion of inactive PHYA into active PHYA
LOC101775110 (inactive) → LOC101775110 (active)
Takes place in: cytosol
Leads to: step 3, step 1

Step 3. translocation of PHYA from cytosol to nucleoplasm
LOC101775110 [cytosol] → LOC101775110 [nucleoplasm]
Leads to: step 4

Step 4. Formation of PIF3:PhyA complex unde red light
LOC101757582 + LOC101775110 → PIF3:PHYA
Takes place in: nucleoplasm
Where:
  PIF3:PHYA = complex of LOC101757582, LOC101775110
Leads to: step 7

Step 5. Expression of ELF3
Outputs: LOC101767477
Takes place in: nucleoplasm
Leads to: step 10, step 6

Step 6. Expression of PRR95
Outputs: LOC101766989
Takes place in: nucleoplasm
Inhibitors (-): LOC101767477
Leads to: step 7

Step 7. Expression of CCA1
Outputs: LOC101764638
Takes place in: nucleoplasm
Activators (+): CK2 alpha:CK2 beta | PIF3:PHYA
Inhibitors (-): LOC101766271 | LOC101766989 | LOC101758458
Where:
  CK2 alpha:CK2 beta = complex of CK2 beta, LOC101755928
  CK2 beta = any of LOC101762836, LOC101756703
Leads to: step 9, step 8

Step 8. Phosphorylation of CCA1
LOC101764638 + ATP → ADP + phosphorylated LOC101764638
Takes place in: nucleoplasm
Enzyme or catalyst: CK2 alpha:CK2 beta, protein serine/threonine kinase activity (EC 2.7.11.-)
Leads to: step 9

Step 9. Expression of PRR1/TOC1
Outputs: LOC101766271
Takes place in: nucleoplasm
Activators (+): LOC101766656
Inhibitors (-): LOC101764638
Leads to: step 7, step 20

Step 10. Binding of COP1 to ELF3
LOC101754779 + LOC101767477 → COP1:ELF3
Takes place in: nucleoplasm
Where:
  COP1:ELF3 = complex of LOC101754779, LOC101767477
Leads to: step 11

Step 11. ubiquitin mediated degradation of GI protein
Inputs: LOC101766656
Takes place in: nucleoplasm
Inhibitors (-): COP1:ELF3

Step 12. conversion of active PHYB into inactive PHYB
LOC101780402 (active) → LOC101780402 (inactive)
Takes place in: cytosol
Activators (+): Far-red light
Where:
  Far-red light = photon
Leads to: step 14, step 13

Step 13. conversion of inactive PHYB into active PHYB
LOC101780402 (inactive) → LOC101780402 (active)
Takes place in: cytosol
Activators (+): Red light
Inhibitors (-): LOC101767477
Where:
  Red light = photon
Leads to: step 14, step 12

Step 14. translocation of PHYB from cytosol to nucleoplasm
LOC101780402 [cytosol] → LOC101780402 [nucleoplasm]
Leads to: step 15

Step 15. Formation of PIF3:PhyB complex under red light
LOC101757582 + LOC101780402 → PIF3:PHYB
Takes place in: nucleoplasm
Where:
  PIF3:PHYB = complex of LOC101757582, LOC101780402

Step 16. Activation of CRY
Outputs: CRY
Takes place in: nucleoplasm
Activators (+): Blue light
Where:
  CRY = any of LOC101758288, LOC101782687
  Blue light = photon
Leads to: step 17

Step 17. Formation of COP1:SPA1 complex
LOC101754779 + LOC101786942 → COP1:SPA1
Takes place in: nucleoplasm
Inhibitors (-): CRY
Where:
  COP1:SPA1 = complex of LOC101754779, LOC101786942
Leads to: step 18

Step 18. ubiquitin mediated degradation of HY5
Inputs: LOC101760850
Takes place in: nucleoplasm
Inhibitors (-): COP1:SPA1

Step 19. Stabilization of ZTL
ZTL + LOC101766656 → ZTL:GI
Takes place in: nucleoplasm
Enzyme or catalyst: ZTL, blue light photoreceptor activity
Where:
  ZTL = any of LOC101779734, LOC101770575
  ZTL:GI = complex of ZTL, LOC101766656
Leads to: step 20

Step 20. ubiquitin mediated degradation of TOC1
Inputs: LOC101766271
Takes place in: nucleoplasm
Inhibitors (-): ZTL:GI

Step 21. Formation of FKF1:GI complex under blue light
LOC101780635 + LOC101766656 → FKF1:GI
Takes place in: nucleoplasm
Enzyme or catalyst: LOC101780635, blue light photoreceptor activity
Where:
  FKF1:GI = complex of LOC101780635, LOC101766656

Participating genes (20): LOC101754779, LOC101755928, LOC101756703, LOC101757582, LOC101758288, LOC101758458, LOC101760850, LOC101762836, LOC101764638, LOC101766271, LOC101766656, LOC101766989, LOC101767477, LOC101770575, LOC101775110, LOC101779734, LOC101780402, LOC101780635, LOC101782687, LOC101786942